Acetyl-CoA biosynthesis in Catellatospora citrea

Class: Metabolic intermediate biosynthesis. Proteins placed by automatic annotation (unreviewed entries).

Sub-pathway: acetyl-CoA from acetate
Step 1 of 2: acetate kinase (EC 2.7.2.1). Genes: ackA (Cci01nite_72620, A0A8J3KRN9)
  acetate + ATP = acetyl phosphate + ADP [RHEA:11352]
Step 2 of 2: phosphate acetyltransferase (EC 2.3.1.8). Genes: pta (Cci01nite_72630, A0A8J3KUJ5)
  acetyl-CoA + phosphate = acetyl phosphate + CoA [RHEA:19521]
